A KEGG organism pathway
Organism: Chlorobium chlorochromatii (Prokaryotes > Bacteria > Chlorobiota > Chlorobium)
The steps and any description are KEGG's general ones. This genome's genes are matched to them by orthology.

[Genes]
Cag_0899: 5-formyltetrahydrofolate cyclo-ligase, putative [K01934; EC 6.3.3.2]
Cag_1692: methionine synthase (B12-dependent) [K00548; EC 2.1.1.13]
Cag_1789: serine hydroxymethyltransferase [K00600; EC 2.1.2.1]

[Compounds on the reference map, across all species]
S-Adenosyl-L-methionine; S-Adenosyl-L-homocysteine; L-Methionine; H+; Tetrahydrofolate; Choline; 5,10-Methylenetetrahydrofolate; L-Homocysteine; Phosphatidylcholine; dTMP; dUMP; Dihydrofolate; 5-Methyltetrahydrofolate; 5,10-Methenyltetrahydrofolate; Folate; Betaine; N,N-Dimethylglycine; Methotrexate; Acetylcholine; Folinic acid

Name of this pathway: Folate transport and metabolism - Chlorobium chlorochromatii
KEGG pathway cch04981
Class: Organismal Systems > Digestive system

[Related pathways]
Pyrimidine metabolism; One carbon pool by folate
